AMP biosynthesis via salvage pathway in Ligilactobacillus pobuzihii

Class: Purine metabolism. Proteins placed by automatic annotation (unreviewed entries).

Sub-pathway: AMP from ADP
Step 1 of 1: adenylate kinase (EC 2.7.4.3). Genes: adk (IV66_GL002096, A0A0R2L8L8)
  AMP + ATP = 2 ADP [RHEA:12973]

Sub-pathway: AMP from adenine
Step 1 of 1: adenine phosphoribosyltransferase (EC 2.4.2.7). Genes: apt (IV66_GL000032, A0A0R2LSJ9)
  AMP + diphosphate = 5-phospho-alpha-D-ribose 1-diphosphate + adenine [RHEA:16609]
